Cell wall organisation > cutin and suberin > biosynthesis regulation > transcription factor (SHN)
Malus domestica, MapMan bin assignment (PLAZA 5.0)

Identifier: 21.9.3.1
Parent bin: Cell wall organisation > cutin and suberin > biosynthesis regulation

Genes assigned to this bin (5):
MD02G1030900, MD08G1149200, MD15G1124900, MD15G1172600, MD17G1209000
